PHAs Metabolism in Amycolatopsis taiwanensis DSM 45107
Subsystem of EMBL GEMs Amycolatopsis taiwanensis DSM 45107, a genome-scale metabolic model of Amycolatopsis taiwanensis DSM 45107. It holds 6 reactions and 1 gene.
The model file names no subsystems; reactions are grouped by the subsystem or pathway that their identifiers have in BiGG, VMH, KEGG or MetaCyc, so a group may be only a fragment of its pathway.

1. 3 Hydroxyacyl ACPCoA Transacylase (3HAACOAT120)
   (R)-3-Hydroxydodecanoyl-[acyl-carrier protein] + Coenzyme A ⇌ Acyl carrier protein + (R)-3-Hydroxydodecanoyl-CoA  (cytosol)

2. 3 Hydroxyacyl ACPCoA Transacylase (3HAACOAT140)
   (R)-3-Hydroxytetradecanoyl-[acyl-carrier protein] + Coenzyme A ⇌ Acyl carrier protein + (R)-3-hydroxytetradecanoyl-coa  (cytosol)

3. 3 Hydroxyacyl ACPCoA Transacylase (3HAACOAT80)
   (R)-3-Hydroxyoctanoyl-[acyl-carrier protein] + Coenzyme A ⇌ Acyl carrier protein + (R)-Hydroxyoctanoyl-CoA  (cytosol)

4. 3R  3 Hydroxyacyl CoANADP oxidoreductase (RHACOAR80), EC 1.1.1.36
   3-Oxooctanoyl-CoA + H+ + Nicotinamide adenine dinucleotide phosphate - reduced ⇌ Nicotinamide adenine dinucleotide phosphate + (R)-Hydroxyoctanoyl-CoA  (cytosol)
   Genes: WP_027940617.1

5. 3R  3 Hydroxyacyl CoANADP oxidoreductase (RHACOAR140), EC 1.1.1.36
   3-Oxotetradecanoyl-CoA + H+ + Nicotinamide adenine dinucleotide phosphate - reduced ⇌ Nicotinamide adenine dinucleotide phosphate + (R)-3-hydroxytetradecanoyl-coa  (cytosol)
   Genes: WP_027940617.1

6. R  Hydroxyacyl CoANADP oxidoreductase (RHACOAR120)
   3-Oxododecanoyl-CoA + H+ + Nicotinamide adenine dinucleotide phosphate - reduced ⇌ Nicotinamide adenine dinucleotide phosphate + (R)-3-Hydroxydodecanoyl-CoA  (cytosol)
   Genes: WP_027940617.1